A KEGG organism pathway
Organism: Agarivorans sediminis (Prokaryotes > Bacteria > other Gammaproteobacteria > Agarivorans)
The steps and any description are KEGG's general ones. This genome's genes are matched to them by orthology.

[Reactions]
5-Aminopentanoate <=> 5-Oxopentanoate. 5-Aminopentanoate + 2-Oxoglutarate <=> 5-Oxopentanoate + L-Glutamate (R02274, EC 2.6.1.48). Catalysed by 4-aminobutyrate aminotransferase / (S)-3-amino-2-methylpropionate transaminase / 5-aminovalerate transaminase: gabT (M0C34_10100).
5-Oxopentanoate <=> Glutarate. 5-Oxopentanoate + NAD+ + H2O <=> Glutarate + NADH + H+ (R02401, EC 1.2.1.20). Catalysed by succinate-semialdehyde dehydrogenase / glutarate-semialdehyde dehydrogenase: M0C34_10105.
(S)-2-Hydroxyglutarate => 2-Oxoglutarate. (S)-2-Hydroxyglutarate + Quinone <=> 2-Oxoglutarate + Hydroquinone (R12217, EC 1.1.5.13). Catalysed by (S)-2-hydroxyglutarate dehydrogenase: lhgO (M0C34_15240).
Crotonoyl-CoA => (S)-3-Hydroxybutanoyl-CoA. (S)-3-Hydroxybutanoyl-CoA <=> Crotonoyl-CoA + H2O (R03026, EC 4.2.1.17). Catalysed by 3-hydroxyacyl-CoA dehydrogenase / enoyl-CoA hydratase / 3-hydroxybutyryl-CoA epimerase: fadJ (M0C34_08085); 3-hydroxyacyl-CoA dehydrogenase / enoyl-CoA hydratase / 3-hydroxybutyryl-CoA epimerase / enoyl-CoA isomerase: fadB (M0C34_00095).
(S)-3-Hydroxybutanoyl-CoA <=> Acetoacetyl-CoA. (S)-3-Hydroxybutanoyl-CoA + NAD+ <=> Acetoacetyl-CoA + NADH + H+ (R01975, EC 1.1.1.35). Catalysed by 3-hydroxyacyl-CoA dehydrogenase / enoyl-CoA hydratase / 3-hydroxybutyryl-CoA epimerase: fadJ; 3-hydroxyacyl-CoA dehydrogenase / enoyl-CoA hydratase / 3-hydroxybutyryl-CoA epimerase / enoyl-CoA isomerase: fadB.
L-Lysine <=> D-Lysine (R00460, EC 5.1.1.10). Catalysed by amino-acid racemase: M0C34_00730.
(R)-2-Hydroxyglutarate <=> 2-Oxoglutarate (R13036, EC 1.1.-.-). Catalysed by (R)-2-hydroxyglutarate dehydrogenase: M0C34_09515.
[Dihydrolipoyllysine-residue succinyltransferase] S-glutaryldihydrolipoyllysine => Glutaryl-CoA. Glutaryl-CoA + Enzyme N6-(dihydrolipoyl)lysine <=> CoA + [Dihydrolipoyllysine-residue succinyltransferase] S-glutaryldihydrolipoyllysine (R02571, EC 2.3.1.61). Catalysed by 2-oxoglutarate dehydrogenase E2 component (dihydrolipoamide succinyltransferase): odhB (M0C34_11280).
Enzyme N6-(dihydrolipoyl)lysine => Enzyme N6-(lipoyl)lysine. Enzyme N6-(dihydrolipoyl)lysine + NAD+ <=> Enzyme N6-(lipoyl)lysine + NADH + H+ (R07618, EC 1.8.1.4). Catalysed by dihydrolipoyl dehydrogenase: lpdA (M0C34_17030), M0C34_20345.

Name of this pathway: Lysine degradation - Agarivorans sediminis
KEGG pathway agz00310
Class: Metabolism > Amino acid metabolism
